Organism: Brassica oleracea
Source: MapMan bin assignment (PLAZA 5.0)

Genes assigned to this bin (2):
- BolC2t06719H
- BolC9t58974H

MapMan bin: Carbohydrate metabolism > nucleotide sugar biosynthesis > UDP-N-acetylglucosamine biosynthesis > de novo biosynthesis > glucosamine 6-phosphate N-acetyltransferase
Identifier: 3.13.9.1.2
Parent bin: Carbohydrate metabolism > nucleotide sugar biosynthesis > UDP-N-acetylglucosamine biosynthesis > de novo biosynthesis
